Organism: Pelagivirga sediminicola. Proteins placed by automatic annotation (unreviewed entries).

Sub-pathway: pyridoxine 5'-phosphate from D-erythrose 4-phosphate
Step 4 of 5: 4-hydroxythreonine-4-phosphate dehydrogenase (EC 1.1.1.262). Genes: pdxA (DC366_00320, A0A2T7GAL1)
  4-(phosphooxy)-L-threonine + NAD(+) = 3-amino-2-oxopropyl phosphate + CO2 + NADH [RHEA:32275]
Step 5 of 5: pyridoxine 5'-phosphate synthase (EC 2.6.99.2). Genes: pdxJ (DC366_03730, A0A2T7GAD6)
  3-amino-2-oxopropyl phosphate + 1-deoxy-D-xylulose 5-phosphate = pyridoxine 5'-phosphate + phosphate + 2 H2O + H(+) [RHEA:15265]

Pathway: pyridoxine 5'-phosphate biosynthesis (cofactor biosynthesis) in Pelagivirga sediminicola.
